Organism: Indolivaga capnocytophagoides. Proteins placed by automatic annotation (unreviewed entries).

Sub-pathway: L-threonine from L-aspartate
Step 1 of 5: aspartate kinase (EC 2.7.2.4). Genes: E2605_01835 (A0A4Y8L8A3)
  L-aspartate + ATP = 4-phospho-L-aspartate + ADP [RHEA:23776]
Step 1 of 5: aspartate kinase (EC 2.7.2.4); homoserine dehydrogenase (EC 1.1.1.3). Genes: thrA (E2605_05360, A0A4Y8L7K4)
  L-aspartate + ATP = 4-phospho-L-aspartate + ADP [RHEA:23776]
  L-homoserine + NAD(+) = L-aspartate 4-semialdehyde + NADH + H(+) [RHEA:15757]
  L-homoserine + NADP(+) = L-aspartate 4-semialdehyde + NADPH + H(+) [RHEA:15761]
Step 2 of 5: aspartate-semialdehyde dehydrogenase (EC 1.2.1.11). Genes: asd (E2605_05780, A0A4Y8L506)
  L-aspartate 4-semialdehyde + phosphate + NADP(+) = 4-phospho-L-aspartate + NADPH + H(+) [RHEA:24284]
Step 5 of 5: threonine synthase (EC 4.2.3.1). Genes: thrC (E2605_05260, A0A4Y8L7I7)
  O-phospho-L-homoserine + H2O = L-threonine + phosphate [RHEA:10840]

Pathway: L-threonine biosynthesis (amino-acid biosynthesis) in Indolivaga capnocytophagoides.
